Hexose metabolism in Flavobacterium cellulosilyticum

Class: Carbohydrate metabolism. Proteins placed by automatic annotation (unreviewed entries).

Member: aldose 1-epimerase (EC 5.1.3.3). Genes: E0F76_01680 (A0A4R5CH68)
  alpha-D-glucose = beta-D-glucose [RHEA:10264]
